Organism: Digitaria exilis
Source: MapMan bin assignment (PLAZA 5.0)

Genes assigned to this bin (6):
Dexi1A01G0018940, Dexi1B01G0017550, Dexi4A01G0009870, Dexi4B01G0010220, Dexi7B01G0022540, DexiUA01G0018320

MapMan bin: Protein biosynthesis > ribosome biogenesis > small ribosomal subunit (SSU) > SSU processome > pre-40S ribosomal subunit nuclear assembly > MPP10 module > assembly factor (Imp3)
Identifier: 17.1.3.2.1.1.1
Parent bin: Protein biosynthesis > ribosome biogenesis > small ribosomal subunit (SSU) > SSU processome > pre-40S ribosomal subunit nuclear assembly > MPP10 module
